Organism: Pontibacter mangrovi. Proteins placed by automatic annotation (unreviewed entries).

Sub-pathway: L-alanine and anthranilate from L-kynurenine
Step 1 of 1: kynureninase (EC 3.7.1.3). Genes: kynU (FJM65_16605, A0A501VY66)
  L-kynurenine + H2O = anthranilate + L-alanine + H(+) [RHEA:16813]
  3-hydroxy-L-kynurenine + H2O = 3-hydroxyanthranilate + L-alanine + H(+) [RHEA:25143]

Pathway: L-kynurenine degradation (amino-acid degradation) in Pontibacter mangrovi.
